Trehalose biosynthesis in Triticum urartu

Class: Glycan biosynthesis. Proteins placed by automatic annotation (unreviewed entries).

Member: trehalose-phosphatase (EC 3.1.3.12). Genes: LOC125509190 (M7ZGI8)
  alpha,alpha-trehalose 6-phosphate + H2O = alpha,alpha-trehalose + phosphate [RHEA:23420]
